Organism: Nonomuraea turkmeniaca. Proteins placed by automatic annotation (unreviewed entries).

Sub-pathway: 2-hydroxy-3-oxobutyl phosphate from D-ribulose 5-phosphate
Step 1 of 1: 3,4-dihydroxy-2-butanone-4-phosphate synthase (EC 4.1.99.12); GTP cyclohydrolase II (EC 3.5.4.25). Genes: ribBA (ETD86_18150, A0A5S4FJ96)
  D-ribulose 5-phosphate = (2S)-2-hydroxy-3-oxobutyl phosphate + formate + H(+) [RHEA:18457]
  GTP + 4 H2O = 2,5-diamino-6-hydroxy-4-(5-phosphoribosylamino)-pyrimidine + formate + 2 phosphate + 3 H(+) [RHEA:23704]

Sub-pathway: 5-amino-6-(D-ribitylamino)uracil from GTP
Step 2 of 4: diaminohydroxyphosphoribosylaminopyrimidine deaminase (EC 3.5.4.26); 5-amino-6-(5-phosphoribosylamino)uracil reductase (EC 1.1.1.193). Genes: ribD (ETD86_18165, A0A5S4FJN4), ETD86_11440 (A0A5S4FPU4)
  2,5-diamino-6-hydroxy-4-(5-phosphoribosylamino)-pyrimidine + H2O + H(+) = 5-amino-6-(5-phospho-D-ribosylamino)uracil + NH4(+) [RHEA:21868]
  5-amino-6-(5-phospho-D-ribitylamino)uracil + NADP(+) = 5-amino-6-(5-phospho-D-ribosylamino)uracil + NADPH + H(+) [RHEA:17845]

Sub-pathway: riboflavin from 2-hydroxy-3-oxobutyl phosphate and 5-amino-6-(D-ribitylamino)uracil
Step 1 of 2: 6,7-dimethyl-8-ribityllumazine synthase (EC 2.5.1.78). Genes: ribH (ETD86_18145, A0A5S4FJM3)
  (2S)-2-hydroxy-3-oxobutyl phosphate + 5-amino-6-(D-ribitylamino)uracil = 6,7-dimethyl-8-(1-D-ribityl)lumazine + phosphate + 2 H2O + H(+) [RHEA:26152]
Step 2 of 2: riboflavin synthase (EC 2.5.1.9). Genes: ETD86_24705 (A0A5S4FDV4)
  2 6,7-dimethyl-8-(1-D-ribityl)lumazine + H(+) = 5-amino-6-(D-ribitylamino)uracil + riboflavin [RHEA:20772]

Not placed at a step:
Other members. Genes: ribA (ETD86_17795, A0A5S4FJ26)

Pathway: riboflavin biosynthesis (cofactor biosynthesis) in Nonomuraea turkmeniaca.
